One subsystem of Gut microbiome atlas model msp_0953, a genome-scale metabolic model of unclassified Gemmiger (metagenomic species pangenome msp_0953): 18 reactions.
The model file names no subsystems; reactions are grouped by the subsystem or pathway that their identifiers have in BiGG, VMH, KEGG or MetaCyc, so a group may be only a fragment of its pathway.

reaction | equation | compartment | EC | gene rule | PMID
L-Tyrosine:tRNA(Tyr) ligase (AMP-forming) | ATP + H+ + L-Tyrosine + tRNA(Tyr) => PPi + AMP + L-Tyrosyl-tRNA(Tyr) | cytosol | 6.1.1.1 | - | -
L-Alanine:tRNA(Ala) ligase (AMP-forming) | ATP + L-Alanine + H+ + tRNA(Ala) => PPi + AMP + L-Alanyl-tRNA | cytosol | 6.1.1.7 | - | -
L-Arginine:tRNA(Arg) ligase (AMP-forming) | ATP + L-Arginine + H+ + tRNA(Arg) => PPi + AMP + L-Arginyl-tRNA | cytosol | 6.1.1.19 | - | -
L-Asparagine:tRNA(Asn) ligase (AMP-forming) | ATP + H+ + L-Asparagine + tRNA(Asn) => PPi + AMP + Asn-tRNA(Asn) | cytosol | 6.1.1.22 | - | -
L-Cysteine:tRNA(Cys) ligase (AMP-forming) | ATP + H+ + L-Cysteine + tRNA(Cys) => PPi + AMP + L-Cysteinyl-tRNA(Cys) | cytosol | 6.1.1.16 | - | -
L-Glutamine:tRNA(Gln) ligase (AMP-forming) | ATP + L-Glutamine + H+ + tRNA(Gln) => PPi + AMP + Gln-tRNA(Gln) | cytosol | 6.1.1.18 | - | -
Glycine:tRNA(Gly) ligase (AMP-forming) | ATP + Glycine + H+ + tRNA(Gly) => PPi + AMP + Glycyl-tRNA(Gly) | cytosol | 6.1.1.14 | - | -
L-Histidine:tRNA(His) ligase (AMP-forming) | ATP + H+ + L-Histidine + tRNA(His) => PPi + AMP + L-Histidyl-tRNA(His) | cytosol | 6.1.1.21 | - | -
L-Isoleucine:tRNA(Ile) ligase (AMP-forming) | ATP + H+ + L-Isoleucine + tRNA(Ile) => PPi + AMP + L-Isoleucyl-tRNA(Ile) | cytosol | 6.1.1.5 | - | -
L-Leucine:tRNA(Leu) ligase (AMP-forming) | ATP + H+ + L-Leucine + tRNA(Leu) => PPi + AMP + L-Leucyl-tRNA | cytosol | 6.1.1.4 | - | -
L-Methionine:tRNAMet ligase (AMP-forming) | ATP + L-Methionine + H+ + tRNA(Met) => PPi + AMP + L-Methionyl-tRNA | cytosol | 6.1.1.10 | - | -
L-Phenylalanine:tRNA(Ala) ligase (AMP-forming) | ATP + L-Phenylalanine + H+ + tRNA(Phe) => PPi + AMP + L-Phenylalanyl-tRNA(Phe) | cytosol | 6.1.1.20 | - | -
L-Proline:tRNA(Pro) ligase (AMP-forming) | ATP + H+ + L-Proline + tRNA(Pro) => PPi + AMP + L-Prolyl-tRNA(Pro) | cytosol | 6.1.1.15 | - | -
L-Serine:tRNA(Ser) ligase (AMP-forming) | ATP + L-Serine + tRNA(Ser) => PPi + AMP + L-Seryl-tRNA(Ser) | cytosol | 6.1.1.11 | - | -
L-Threonine:tRNA(Thr) ligase (AMP-forming) | ATP + L-Threonine + tRNA(Thr) => PPi + AMP + L-Threonyl-tRNA(Thr) | cytosol | 6.1.1.3 | - | -
L-Tryptophan -tRNA(Trp) ligase (AMP-forming) | ATP + L-Tryptophan + H+ + tRNA(Trp) => PPi + AMP + L-Tryptophanyl-tRNA(Trp) | cytosol | 6.1.1.2 | - | -
L-Valine:tRNAVal ligase (AMP-forming) | ATP + H+ + L-Valine + tRNA(Val) => PPi + AMP + L-Valyl-tRNA(Val) | cytosol | 6.1.1.9 | - | -
L-Aspartate:tRNA(Asp) ligase (AMP-forming) | ATP + L-Aspartate + H+ + tRNA(Asp) => PPi + AMP + L-Aspartyl-tRNA(Asp) | cytosol | 6.1.1.12, 6.1.1.23 | - | -

Subsystem: Aminoacyl-tRNA biosynthesis